Organism: Thermobispora bispora DSM 43833. Proteins placed by automatic annotation (unreviewed entries).

Sub-pathway: malonate and urea from uracil
Step 2 of 3: barbiturase (EC 3.5.2.1). Genes: Tbis_2213 (D6Y348)
  barbiturate + H2O = 3-oxo-3-ureidopropanoate [RHEA:18653]

Pathway: uracil degradation via oxidative pathway (pyrimidine metabolism) in Thermobispora bispora DSM 43833.
